A KEGG organism pathway
Organism: Altererythrobacter arenosus (Prokaryotes > Bacteria > Alphaproteobacteria > Altererythrobacter)
Projected from a reference pathway through KEGG orthologs, so not all of it need apply to this organism.
Only part of this genome's gene assignments is listed here.

[Genes]
  ligA (P7228_14865): DNA ligase (NAD+) [K01972; EC 6.5.1.2]
  dnaG (P7228_13385): DNA primase [K02316; EC 2.7.7.101]
  polA (P7228_07555): DNA polymerase I [K02335; EC 2.7.7.7]
  dnaE (P7228_14660): DNA polymerase III subunit alpha [K02337; EC 2.7.7.7]
  dnaN (P7228_12535): DNA polymerase III subunit beta [K02338; EC 2.7.7.7]
  ssb (P7228_03830): single-stranded DNA-binding protein [K03111]
  rnhA (P7228_02940): ribonuclease HI [K03469; EC 3.1.26.4]

This pathway is DNA replication - Altererythrobacter arenosus.
KEGG pathway altc03030
Class: Genetic Information Processing > Replication and repair
